RNA Polymerase II Transcription Termination

Organism: Sus scrofa
Source: Reactome R-SSC-73856; GO: termination of RNA polymerase II transcription (GO:0006369)

Inferred computationally, by protein orthology, from the curated human pathway; names of forms and residue numbers follow that pathway's proteins.

Part of: RNA Polymerase II Transcription

Steps (the source gives no order):

Step 1: Cleavage of the 3'-end of Replication Dependent Histone Pre-mRNA
Reaction: Capped Intronless Histone pre-mRNA:CBP80:CBP20:SLBP:ZFP100 Complex -> U7 snRNP:ZNF473 + Mature Intronless transcript derived Histone mRNA:SLBP:CBP80:CBP20
Compartment: nucleoplasm
Where:
  Capped Intronless Histone pre-mRNA:CBP80:CBP20:SLBP:ZFP100 Complex = complex of Capped Intronless Histone pre-mRNA:CBP80:CBP20:SLBP, U7 snRNP:ZNF473
  Capped Intronless Histone pre-mRNA:CBP80:CBP20:SLBP = complex of SLBP, Capped Intronless Histone pre-mRNA:CBC complex
  Capped Intronless Histone pre-mRNA:CBC complex = complex of Cap Binding Complex (CBC), Intronless Histone pre-mRNA
  Cap Binding Complex (CBC) = complex of NCBP2, NCBP1
  U7 snRNP:ZNF473 = complex of U7 snRNP-specific Sm core complex, Ghost homologue of ZNF473
  U7 snRNP-specific Sm core complex = complex of SNRPD3, LSM10, SNRPE, SNRPF, SNRPG, LSM11, SNRPB, U7 snRNA
  Mature Intronless transcript derived Histone mRNA:SLBP:CBP80:CBP20 = complex of Mature Intronless transcript derived Histone mRNA, SLBP, NCBP2, NCBP1
Evidence (PubMed): 8479907
Follows, from another pathway: Recruitment of U7 snRNP:ZFP100 complex to the SLBP Bound Pre-mRNA (in SLBP Dependent Processing of Replication-Dependent Histone Pre-mRNAs)
Leads on, in another pathway, to: Docking of Mature Replication Dependent Histone mRNA with the NPC (in Transport of the SLBP Dependant Mature mRNA)

Step 2: Cleavage of Intronless Pre-mRNA at 3'-end
Reaction: intronless pre-mRNA cleavage complex -> CF I + CF II + upstream mRNA fragment:CPSF:PAP:PABPN1 complex + downstream intronless mRNA fragment + CSTF heterotrimer
Compartment: nucleoplasm
Where:
  intronless pre-mRNA cleavage complex = complex of CF I, CstF:CPSF:capped intronless pre-mRNA:CBC complex, CF II, PAPOLA, PABPN1
  CF I = complex of CPSF6-1, NUDT21, CPSF7, CPSF6-2
  CstF:CPSF:capped intronless pre-mRNA:CBC complex = complex of CPSF:capped intronless pre-mRNA:CBC complex, CSTF heterotrimer
  CPSF:capped intronless pre-mRNA:CBC complex = complex of CPSF, capped intronless pre-mRNA:CBC complex
  CPSF = complex of FIP1L1, CPSF2, CPSF3, WDR33, SYMPK, CPSF4, Ghost homologue of CPSF1
  capped intronless pre-mRNA:CBC complex = complex of NCBP2, NCBP1, Capped intronless pre-mRNA
  CSTF heterotrimer = complex of CSTF2,CSTF2T, CSTF1, CSTF3
  CSTF2,CSTF2T = any of CSTF2, CSTF2T
  CF II = complex of PCF11, CLP1
  upstream mRNA fragment:CPSF:PAP:PABPN1 complex = complex of upstream intronless mRNA fragment, PAPOLA, NCBP2, NCBP1, CPSF, PABPN1
Evidence (PubMed): 10371034
Follows, from another pathway: Binding of Cleavage factors and Poly(A)Polymerase to the CstF:CPSF:Pre-mRNA Complex (in Processing of Intronless Pre-mRNAs)
Leads on, in another pathway, to: Cleavage and polyadenylation of Intronless Pre-mRNA (in Processing of Intronless Pre-mRNAs)

Step 3: Cleavage of the 3'-end of the Histone Pre-mRNA
Reaction: Capped Intronless Histone pre-mRNA:CBC:ZFP100 Complex -> Mature intronless transcript derived Histone pre-mRNA:CBC complex + U7 snRNP:ZNF473
Compartment: nucleoplasm
Where:
  Capped Intronless Histone pre-mRNA:CBC:ZFP100 Complex = complex of Capped Intronless Histone pre-mRNA:CBC complex, U7 snRNP:ZNF473
  Mature intronless transcript derived Histone pre-mRNA:CBC complex = complex of Cap Binding Complex (CBC), Mature Intronless transcript derived Histone mRNA
Evidence (PubMed): 8479907
Follows, from another pathway: Recruitment of U7 snRNP:ZFP100 complex to the Histone Pre-mRNA (in SLBP independent Processing of Histone Pre-mRNAs)
Leads on, in another pathway, to: Docking of Mature Histone mRNA complex:TAP at the NPC (in Transport of the SLBP independent Mature mRNA)

Members (27): CLP1, CPSF2, CPSF3, CPSF4, CPSF6, CPSF7, CSTF1, CSTF2, CSTF2T, CSTF3, FIP1L1, LSM10, LSM11, NCBP1, NCBP2, NUDT21, PABPN1, PAPOLA, PCF11, SLBP, SNRPB, SNRPD3, SNRPE, SNRPF, SNRPG, SYMPK, WDR33